Solute transport > channels > AMT family
Avicennia marina, MapMan bin assignment (PLAZA 5.0)

Identifier: 24.3.4
Parent bin: Solute transport > channels
Child terms with annotated genes: Solute transport > channels > AMT family > ammonium transporter (AMT1) (4); Solute transport > channels > AMT family > ammonium transporter (AMT2/3) (3)

Solute transport > channels > AMT family > ammonium transporter (AMT1) (4):
- MSTRG.21930
- MSTRG.4190
- MSTRG.8173
- MSTRG.9613

Solute transport > channels > AMT family > ammonium transporter (AMT2/3) (3):
- MSTRG.10204
- MSTRG.17467
- MSTRG.26827
